L-kynurenine degradation in Tetraodon nigroviridis

Class: Amino-acid degradation. Proteins placed by automatic annotation (unreviewed entries).

Sub-pathway: L-alanine and anthranilate from L-kynurenine
Step 1 of 1: kynureninase (EC 3.7.1.3). Genes: KYNU (H3DIG4)
  L-kynurenine + H2O = anthranilate + L-alanine + H(+) [RHEA:16813]
  3-hydroxy-L-kynurenine + H2O = 3-hydroxyanthranilate + L-alanine + H(+) [RHEA:25143]

Sub-pathway: kynurenate from L-kynurenine
Step 1 of 2: kynurenine--oxoglutarate transaminase (EC 2.6.1.7); cysteine-S-conjugate beta-lyase (EC 4.4.1.13); kynurenine--glyoxylate transaminase (EC 2.6.1.63). Genes: ENSTNIG00000013756.1 (H3D8B7)
  L-kynurenine + 2-oxoglutarate = kynurenate + L-glutamate + H2O [RHEA:65560]
  an S-substituted L-cysteine + H2O = a thiol + pyruvate + NH4(+) [RHEA:18121]
  L-kynurenine + glyoxylate = kynurenate + glycine + H2O [RHEA:65896]
  3-hydroxy-L-kynurenine + glyoxylate = xanthurenate + glycine + H2O [RHEA:65900]
